# RNA processing > ribonuclease activities > endoribonuclease (RNase Z)

Organism: Oropetium thomaeum
Source: MapMan bin assignment (PLAZA 5.0)

Genes assigned to this bin (3):
- Ot_Chr1_gn31275
- Ot_Chr2_g05543
- Ot_Chr3_g17783

Identifier: 16.6.1
Parent bin: RNA processing > ribonuclease activities
